Organism: Clostridium luticellarii. Proteins placed by automatic annotation (unreviewed entries).

Sub-pathway: L-leucine from 3-methyl-2-oxobutanoate
Step 1 of 4: 2-isopropylmalate synthase (EC 2.3.3.13). Genes: leuA_1 (CLLU_18490, A0A2T0BMU7)
  3-methyl-2-oxobutanoate + acetyl-CoA + H2O = (2S)-2-isopropylmalate + CoA + H(+) [RHEA:21524]
Step 2 of 4: 3-isopropylmalate dehydratase (EC 4.2.1.33). Genes: dmdB_2 (CLLU_18510, A0A2T0BMV0), dmdA_2 (CLLU_18500, A0A2T0BMW2), dmdB_1 (CLLU_11180, A0A2T0BPV6), dmdA_1 (CLLU_11190, A0A2T0BQ02)
  (2R,3S)-3-isopropylmalate = (2S)-2-isopropylmalate [RHEA:32287]
Step 3 of 4: 3-isopropylmalate dehydrogenase (EC 1.1.1.85). Genes: leuB (CLLU_18520, A0A2T0BMU6)
  (2R,3S)-3-isopropylmalate + NAD(+) = 4-methyl-2-oxopentanoate + CO2 + NADH [RHEA:32271]
Step 4 of 4: branched-chain-amino-acid transaminase (EC 2.6.1.42). Genes: ilvE_3 (CLLU_31490, A0A2T0BBU3)
  L-isoleucine + 2-oxoglutarate = (S)-3-methyl-2-oxopentanoate + L-glutamate [RHEA:24801]
  L-valine + 2-oxoglutarate = 3-methyl-2-oxobutanoate + L-glutamate [RHEA:24813]
  L-leucine + 2-oxoglutarate = 4-methyl-2-oxopentanoate + L-glutamate [RHEA:18321]

Pathway: L-leucine biosynthesis (amino-acid biosynthesis) in Clostridium luticellarii.
